L-arginine biosynthesis in Mycobacterium angelicum

Class: Amino-acid biosynthesis. Proteins placed by automatic annotation (unreviewed entries).

Sub-pathway: N(2)-acetyl-L-ornithine from L-glutamate
Step 1 of 4: amino-acid N-acetyltransferase (EC 2.3.1.1); glutamate N-acetyltransferase (EC 2.3.1.35). Genes: argJ (BST12_19335, A0A1W9ZKZ0)
  L-glutamate + acetyl-CoA = N-acetyl-L-glutamate + CoA + H(+) [RHEA:24292]
  N(2)-acetyl-L-ornithine + L-glutamate = N-acetyl-L-glutamate + L-ornithine [RHEA:15349]
Step 2 of 4: acetylglutamate kinase (EC 2.7.2.8). Genes: argB (BST12_19330, A0A1W9ZL38)
  N-acetyl-L-glutamate + ATP = N-acetyl-L-glutamyl 5-phosphate + ADP [RHEA:14629]
Step 3 of 4: N-acetyl-gamma-glutamyl-phosphate reductase (EC 1.2.1.38). Genes: argC (BST12_19340, A0A1W9ZLK7)
  N-acetyl-L-glutamate 5-semialdehyde + phosphate + NADP(+) = N-acetyl-L-glutamyl 5-phosphate + NADPH + H(+) [RHEA:21588]
Step 4 of 4: acetylornithine transaminase (EC 2.6.1.11). Genes: argD (BST12_19325, A0A1W9ZKW0)
  N(2)-acetyl-L-ornithine + 2-oxoglutarate = N-acetyl-L-glutamate 5-semialdehyde + L-glutamate [RHEA:18049]

Sub-pathway: carbamoyl phosphate from bicarbonate
Step 1 of 1: carbamoyl-phosphate synthase (glutamine-hydrolyzing) (EC 6.3.5.5). Genes: carA (BST12_15540, A0A1W9ZR83)
  hydrogencarbonate + L-glutamine + 2 ATP + H2O = carbamoyl phosphate + L-glutamate + 2 ADP + phosphate + 2 H(+) [RHEA:18633]
  L-glutamine + H2O = L-glutamate + NH4(+) [RHEA:15889]
Step 1 of 1: carbamoyl-phosphate synthase (glutamine-hydrolyzing) (EC 6.3.5.5); carbamoyl-phosphate synthase (ammonia) (EC 6.3.4.16). Genes: carB (BST12_15535, A0A1W9ZR84)
  hydrogencarbonate + L-glutamine + 2 ATP + H2O = carbamoyl phosphate + L-glutamate + 2 ADP + phosphate + 2 H(+) [RHEA:18633]
  hydrogencarbonate + NH4(+) + 2 ATP = carbamoyl phosphate + 2 ADP + phosphate + 2 H(+) [RHEA:18029]

Sub-pathway: L-arginine from L-ornithine and carbamoyl phosphate
Step 2 of 3: argininosuccinate synthase (EC 6.3.4.5). Genes: argG (BST12_19310, A0A1W9ZLK3)
  L-citrulline + L-aspartate + ATP = 2-(N(omega)-L-arginino)succinate + AMP + diphosphate + H(+) [RHEA:10932]
Step 3 of 3: argininosuccinate lyase (EC 4.3.2.1). Genes: argH (BST12_19305, A0A1W9ZKV0)
  2-(N(omega)-L-arginino)succinate = fumarate + L-arginine [RHEA:24020]

Not placed at a step:
Other members. Genes: argR (BST12_19315, A0A1W9ZL35)
